MapMan bin: Protein biosynthesis > ribosome biogenesis > large ribosomal subunit (LSU) > LSU proteome > component RPL7
Species: Punica granatum
Database: MapMan bin assignment (PLAZA 5.0)
Identifier: 17.1.2.1.5
Parent bin: Protein biosynthesis > ribosome biogenesis > large ribosomal subunit (LSU) > LSU proteome

Genes assigned to this bin (4):
PGR031G0594, PGR102G1384, PGR102G0763, PGR102G0651
